Organism: Trifolium pratense
Source: RedcloverCyc enzyme list, placed on PMN pathways by enzyme name (computationally predicted pathway/genome database)

Reaction steps:
1. chlorophyll a + H2O => H+ + chlorophyllide a + phytol (EC 3.1.1.14)
   enzyme: Chlorophyllase, encoded by TP57577_TGAC_V2_GENE29485, TP57577_TGAC_V2_GENE18666, TP57577_TGAC_V2_GENE32760, TP57577_TGAC_V2_GENE19819
2. chlorophyllide a + 2 H+ => pheophorbide a + Mg2+ (EC 4.99.1.10)
   enzyme: magnesium dechelatase, encoded by TP57577_TGAC_V2_GENE6310
3. pheophorbide a + dioxygen + 2 reduced ferredoxin [iron-sulfur] cluster + 2 H+ => epoxypheophorbide a + H2O + 2 oxidized ferredoxin [iron-sulfur] cluster
   enzyme: pheophorbide a oxygenase, encoded by TP57577_TGAC_V2_GENE1896, TP57577_TGAC_V2_GENE36804, TP57577_TGAC_V2_GENE24382, TP57577_TGAC_V2_GENE34406
4. epoxypheophorbide a + H2O => red chlorophyll catabolite (spontaneous)
5. red chlorophyll catabolite + 2 reduced ferredoxin [iron-sulfur] cluster + 2 H+ => primary fluorescent chlorophyll catabolite + 2 oxidized ferredoxin [iron-sulfur] cluster (EC 1.3.7.12)
   enzyme: red chlorophyll catabolite reductase, encoded by TP57577_TGAC_V2_GENE22585, TP57577_TGAC_V2_GENE36603, TP57577_TGAC_V2_GENE36604, TP57577_TGAC_V2_GENE22736
6. pheophorbide a + H2O + H+ => pyropheophorbide a + methanol + CO2 (EC 3.1.1.82)
   enzyme: pheophorbidase, encoded by TP57577_TGAC_V2_GENE25530
   follows step 2

Genes (14): TP57577_TGAC_V2_GENE29485, TP57577_TGAC_V2_GENE18666, TP57577_TGAC_V2_GENE32760, TP57577_TGAC_V2_GENE19819, TP57577_TGAC_V2_GENE6310, TP57577_TGAC_V2_GENE1896, TP57577_TGAC_V2_GENE36804, TP57577_TGAC_V2_GENE24382, TP57577_TGAC_V2_GENE34406, TP57577_TGAC_V2_GENE22585, TP57577_TGAC_V2_GENE36603, TP57577_TGAC_V2_GENE36604, TP57577_TGAC_V2_GENE22736, TP57577_TGAC_V2_GENE25530

Pathway name: chlorophyll a degradation I

Identifier: PWY-5098
Pathway class: Chlorophyll a Degradation
Evidence in the reference record: computational

Summary (from the reference record of this pathway):
General Information: Chlorophyll degradation, corresponding to the loss of green color, is an integral part of leaf senescence and fruit ripening [PMID 16113212, 15012204, 10767575, 12675736]. Chlorophyll degradation occurs in plastids and is divided into early steps which are common to all plants and lead to the production of a colourless, blue-fluorescing intermediate (primary fluorescent chlorophyll catabolite or pFCC) via the formation of a red chlorophyll catabolite (RCC). The final steps of chlorophyll catabolism are species-specific and involve a diversity of modifications of pFCC before the catabolites are finally stored in the vacuole in the form of NCCs [PMID 15012204, 16448336]. NCCs share a common tetrapyrrolic skeleton with an oxygenolytically opened porphyrin macrocycle, with peripheral, species-specific modification at several side chains within different NCCs. The final conversion of modified FCCs to NCCs is a non-enzymatic reaction catalyzed by the acidic vacuolar pH. Enzymatic steps: One of the first step of chlorophyll degradation is dephytylation, or removal of the phytol moiety of the compound. A substantial portion of this phytol remains esterified with fatty acids and with acetic acid, whilst the rest is photooxidatively converted into various isoprenoid compounds. This step is catalyzed by chlorophyllases which have been described in several plants species (for review see [PMID 16448336]) and acts primarily on chlorophyll a. The second enzyme of the pathway, Mg dechelatase, remains elusive. This enzyme catalyzes the release of Mg2+ from chlorophyllide a in exchange from two protons to form pheophorbide a. Since the purification of the protein has been unsuccessful and has led to the detection of a low-molecular-weight compound rather than a protein, the removal of Mg2+ from chlorophyllide a has been postulated to be performed by a 'Mg-dechelating substance', or MCS. It is uncertain whether MCS represents an active cofactor of Mg-dechelatase. The structure of either Mg-dechelatase or MCS remains to be determined [PMID 16448336]. The next two steps are decisive in the loss of green colour. The ring-opening of, and production of the first identifiable colourless product pFCC from pheophorbide a requires two proteins from gerontoplasts membranes and stroma. Opening of the ring through oxygenolysis of pheophorbide a is catalyzed by the membrane-localized, nonheme iron-containing monooxygenase, pheophorbide a oxygenase (PaO) which yields red bilin RCC. This compound is channeled to RCCR which further reduces it to form pFCC. Both enzymes use reduced ferredoxin as immediate electron donor[PMID 15012204].
